Organism: Mus musculus (translated from human by orthology)

Regulation collected from pathway and interaction resources:
- Ptk2 (Focal adhesion kinase 1) acts on [this gene product] [HPRD, PhosphoPoint; PMID 16620772]
- Signalling regulators without a cited paper, each inhibits [this gene product]: Fbxo11, Mdm2 [Wang]
- Binding partners, no direction known: Btrc [HINT, InnateDB, SPIKE; PMID 17318178, 32051583, 10713156]; Cdc34 [HINT, HPRD; PMID 11675391]; Cops5 [HINT, InnateDB; PMID 19615732, 25144743, 31444342, 34642328, 38332366, 21145461]; Cops6 [HINT, InnateDB; PMID 19615732, 25144743, 31444342, 34642328, 21145461]; Cul1 [Cui2007, DIP, HINT, HPRD, InnateDB, IntAct, Lit-BM-17, SPIKE, Wang; PMID 18264111, 18723677, 21765416, 10597293, 10713156, 10772955, 16620772, 16861300, 17318178, 17914462, 19245792, 19713960, 21102408, 21145461, 24949976, 32051583, 32726803, 33536622, 37653169, 16503656, 18274552, 18805092, 22474075]; Cul3 [HINT, HPRD, InnateDB, Lit-BM-17; PMID 10597293, 17192413, 33961781, 34591642, 38332366, 10500095, 16620772, 21145461, 16503656, 18274552]; Cul5 [HINT, InnateDB, Lit-BM-17; PMID 10597293, 18805092, 33961781, 34518685, 21145461, 18274552]; Eloc [HINT, InnateDB; PMID 38670995, 21145461]; Fem1b [HINT, InnateDB; PMID 38670995, 21145461]; Khnyn [HINT, IntAct; PMID 30659753, 30857167]; Nae1 [HINT, HPRD, InnateDB, Lit-BM-17, SPIKE; PMID 14690597, 17220875, 18264111, 18652489, 20129059, 33857374, 16620772, 21145461, 16503656, 18274552, 17145710]; [this gene product] [HINT, HPRD; PMID 33665565, 9857030]; Nub1 [HINT, HPRD, Lit-BM-17, SPIKE; PMID 11259415, 11585840, 12816948, 16877356, 17549501, 20101219, 34642328, 16503656]; Parp1 [HINT, HPRD; PMID 16620772, 30804002]; Psmd4 [HINT, HPRD; PMID 11585840, 33665565]; Rpl11 [HINT, IntAct, SPIKE; PMID 18274552, 19713960]; Rps20 [IntAct, SPIKE; PMID 18274552]; Rps3 [IntAct, SPIKE; PMID 18274552]; Senp8 [BioGRID, HINT, HPRD, Lit-BM-17, SPIKE; PMID 12759363, 15567417, 19328766, 15775960, 17440617, 30804002, 34642328, 17145710]; Tp53 [HINT, HPRD, Wang; PMID 17098746, 22653443, 16620772]; Ubc [HINT, Lit-BM-17, SPIKE; PMID 19782077, 23105008, 18274552, 21145461]; Ube2d2 [DIP, HINT, Lit-BM-17; PMID 17206147, 32051583]; Ube2m [AlzPathway, DIP, HINT, HPRD, IntAct, SPIKE; PMID 15192323, 18264111, 21765416, 10207026, 10828074, 16620772, 17220875, 17353931, 17914462, 19245792, 19713960, 24949976, 30804002, 33961781, 34642328, 35271311, 25416956, 17145710]; Uchl1 [HPRD, IntAct, SPIKE; PMID 16169070, 32814053]; Uchl3 [HINT, HPRD, Lit-BM-17, SPIKE; PMID 14673145, 9790970, 16503656, 16713569]

Target: Nedd8
Identifier: P29595
Protein name: Ubiquitin-like protein NEDD8